# C5-Branched dibasic acid metabolism - Halococcus dombrowskii
KEGG pathway hdo00660
Organism: Halococcus dombrowskii (Prokaryotes > Archaea > Methanobacteriota > Halococcus)
Genes are placed on KEGG's reference pathway by orthology. The organism may not use every step.
Class: Metabolism > Carbohydrate metabolism

## Isoleucine biosynthesis, pyruvate => 2-oxobutanoate (module M00535, complete in this genome)
1) Pyruvate => (R)-2-Methylmalate. Acetyl-CoA + Pyruvate + H2O <=> (R)-2-Methylmalate + CoA (R07399, EC 2.3.3.21). Catalysed by (R)-citramalate synthase: MUK72_05570.
2) (R)-2-Methylmalate <=> 2-Methylmaleate. (R)-2-Methylmalate <=> 2-Methylmaleate + H2O (R03896, EC 4.2.1.35). Catalysed by 3-isopropylmalate/(R)-2-methylmalate dehydratase large subunit: leuC (MUK72_11090); 3-isopropylmalate/(R)-2-methylmalate dehydratase small subunit: leuD (MUK72_11095).
3) 2-Methylmaleate <=> D-erythro-3-Methylmalate. 2-Methylmaleate + H2O <=> D-erythro-3-Methylmalate (R03898, EC 4.2.1.35). Catalysed by 3-isopropylmalate/(R)-2-methylmalate dehydratase large subunit: leuC; 3-isopropylmalate/(R)-2-methylmalate dehydratase small subunit: leuD.
4) D-erythro-3-Methylmalate <=> 2-Oxobutanoate. 2-Oxobutanoate + CO2 + NADH + H+ <=> D-erythro-3-Methylmalate + NAD+ (R00994, EC 1.1.1.85). Catalysed by 3-isopropylmalate dehydrogenase: MUK72_11100.

## Further reactions
Pyruvate => (S)-2-Acetolactate. (S)-2-Acetolactate + CO2 <=> 2 Pyruvate (R00226, EC 2.2.1.6). Catalysed by acetolactate synthase I/II/III large subunit: MUK72_00895, MUK72_05040, MUK72_06545, ilvB (MUK72_11070); acetolactate synthase I/III small subunit: ilvN (MUK72_11075).
Itaconate <=> Itaconyl-CoA. ATP + Itaconate + CoA <=> ADP + Orthophosphate + Itaconyl-CoA (R02404, EC 6.2.1.5). Catalysed by succinyl-CoA synthetase alpha subunit: sucD (MUK72_07535); succinyl-CoA synthetase beta subunit: sucC (MUK72_07530).

## Modules complete in this genome
Isoleucine biosynthesis, pyruvate => 2-oxobutanoate (M00535)
